Hypericibacter-adhaerens (paromita98/RECONSTRUCTION-OF-GENOME-SCALE-METABOLIC-MODEL): sulfate activation for sulfonation
Organism: Hypericibacter adhaerens
4 reactions and 3 genes.

1. ATP:sulfate adenylyltransferase (rxn00379_c0), EC 2.7.7.4
   ATP + Sulfate <-> PPi + APS  (cytosol)
   Genes: NZ_CP042582_1_3098062_3096227 and NZ_CP042582_1_3098901_3098113

2. ATP:adenylylsulfate 3'-phosphotransferase (rxn00361_c0), EC 2.7.1.25
   ATP + APS -> H+ + ADP + 3-phosphoadenylylsulfate  (cytosol)
   Genes: NZ_CP042582_1_3098062_3096218

3. ATP:selenate adenylyltransferase (rxn03373_c0), EC 2.7.7.4
   ATP + Selenate -> PPi + H+ + Adenylylselenate  (cytosol)
   Genes: NZ_CP042582_1_3098062_3096227 and NZ_CP042582_1_3098901_3098113

4. ATP:adenylylsulfate 3'-phosphotransferase (rxn03372_c0), EC 2.7.1.25
   ATP + Adenylylselenate -> H+ + ADP + 3'-Phosphoadenylylselenate  (cytosol)
   Genes: NZ_CP042582_1_3098062_3096218